Organism: Gordonia namibiensis NBRC 108229. Proteins placed by automatic annotation (unreviewed entries).

Sub-pathway: L-threonine from L-aspartate
Step 1 of 5: aspartate kinase (EC 2.7.2.4). Genes: ask (GONAM_15_00660, K6VVY0)
  L-aspartate + ATP = 4-phospho-L-aspartate + ADP [RHEA:23776]
Step 2 of 5: aspartate-semialdehyde dehydrogenase (EC 1.2.1.11). Genes: asd (GONAM_15_00670, K6XNH6)
  L-aspartate 4-semialdehyde + phosphate + NADP(+) = 4-phospho-L-aspartate + NADPH + H(+) [RHEA:24284]
Step 3 of 5: homoserine dehydrogenase (EC 1.1.1.3). Genes: hom (GONAM_10_00310, K6WJM4)
  L-homoserine + NAD(+) = L-aspartate 4-semialdehyde + NADH + H(+) [RHEA:15757]
  L-homoserine + NADP(+) = L-aspartate 4-semialdehyde + NADPH + H(+) [RHEA:15761]
Step 4 of 5: homoserine kinase (EC 2.7.1.39). Genes: thrB (GONAM_10_00290, K6VTI7)
  L-homoserine + ATP = O-phospho-L-homoserine + ADP + H(+) [RHEA:13985]
Step 5 of 5: threonine synthase (EC 4.2.3.1). Genes: thrC (GONAM_10_00300, K6XL28)
  O-phospho-L-homoserine + H2O = L-threonine + phosphate [RHEA:10840]

Pathway: L-threonine biosynthesis (amino-acid biosynthesis) in Gordonia namibiensis NBRC 108229.
